Organism: Tetrabaena socialis. Proteins placed by automatic annotation (unreviewed entries).

Sub-pathway: L-glutamate 5-semialdehyde from L-ornithine
Step 1 of 1: ornithine aminotransferase (EC 2.6.1.13). Genes: TSOC_015409 (A0A2J7X362)
  a 2-oxocarboxylate + L-ornithine = L-glutamate 5-semialdehyde + an L-alpha-amino acid [RHEA:13877]

Pathway: L-proline biosynthesis (amino-acid biosynthesis) in Tetrabaena socialis.
